DTTP biosynthesis in Aquipseudomonas campi

Class: Pyrimidine metabolism. Proteins placed by automatic annotation (unreviewed entries).

Member: thymidylate synthase (EC 2.1.1.45). Genes: thyA (HNE05_19200, A0A6M8FWV5)
  dUMP + (6R)-5,10-methylene-5,6,7,8-tetrahydrofolate = 7,8-dihydrofolate + dTMP [RHEA:12104]
